Pyridoxal 5'-phosphate salvage in Thiorhodococcus mannitoliphagus

Class: Cofactor metabolism. Proteins placed by automatic annotation (unreviewed entries).

Sub-pathway: pyridoxal 5'-phosphate from pyridoxine 5'-phosphate
Step 1 of 1: pyridoxal 5'-phosphate synthase (EC 1.4.3.5). Genes: pdxH (G3480_10190, A0A6P1DYN4)
  pyridoxine 5'-phosphate + O2 = pyridoxal 5'-phosphate + H2O2 [RHEA:15149]
  pyridoxamine 5'-phosphate + O2 + H2O = pyridoxal 5'-phosphate + H2O2 + NH4(+) [RHEA:15817]
